Protein biosynthesis > translation initiation > mRNA loading
Davidia involucrata, MapMan bin assignment (PLAZA 5.0)

Identifier: 17.4.2
Parent bin: Protein biosynthesis > translation initiation
Child terms with annotated genes: Protein biosynthesis > translation initiation > mRNA loading > mRNA unwinding factor (eIF4A) (5); Protein biosynthesis > translation initiation > mRNA loading > mRNA unwinding factor (eIF4B) (2); Protein biosynthesis > translation initiation > mRNA loading > eIF4F mRNA unwinding complex (4); Protein biosynthesis > translation initiation > mRNA loading > eIF-iso4F unwinding complex (9); Protein biosynthesis > translation initiation > mRNA loading > mRNA poly-A-tail binding factor (PABP) (11); Protein biosynthesis > translation initiation > mRNA loading > RNA-cap-binding factor (4EHP) (1)

Protein biosynthesis > translation initiation > mRNA loading > mRNA unwinding factor (eIF4A) (5):
- Dinv37892
- Dinv36787
- Dinv28009
- Dinv22876
- Dinv04010

Protein biosynthesis > translation initiation > mRNA loading > mRNA unwinding factor (eIF4B) (2):
- Dinv14734
- Dinv15212

Protein biosynthesis > translation initiation > mRNA loading > eIF4F mRNA unwinding complex (4):
- Dinv44034
- Dinv25157
- Dinv43594
- Dinv32306

Protein biosynthesis > translation initiation > mRNA loading > eIF-iso4F unwinding complex (9):
Dinv18461 Dinv25762 Dinv27098 Dinv29812 Dinv39634 Dinv39638 Dinv41361 Dinv42837 Dinv43262

Protein biosynthesis > translation initiation > mRNA loading > mRNA poly-A-tail binding factor (PABP) (11):
- Dinv02472
- Dinv15738
- Dinv30013
- Dinv30422
- Dinv35838
- Dinv35937
- Dinv37364
- Dinv39286
- Dinv39287
- Dinv41023
- Dinv42174

Protein biosynthesis > translation initiation > mRNA loading > RNA-cap-binding factor (4EHP) (1):
Dinv14572
